MapMan bin: Lipid metabolism > lipid degradation
Species: Miscanthus sinensis
Database: MapMan bin assignment (PLAZA 5.0)
Identifier: 5.7
Parent bin: Lipid metabolism
Child terms with annotated genes: Lipid metabolism > lipid degradation > triacylglycerol lipase activities (35); Lipid metabolism > lipid degradation > phospholipase activities (113); Lipid metabolism > lipid degradation > fatty acid degradation (72); Lipid metabolism > lipid degradation > glycerol metabolism (13); Lipid metabolism > lipid degradation > sphingolipid degradation (22)

Lipid metabolism > lipid degradation > triacylglycerol lipase activities (35):
Misin01G034300 Misin01G253700 Misin02G020600 Misin02G248400 Misin03G112200 Misin03G323700 Misin04G129100 Misin05G143200 Misin05G211000 Misin05G211100 Misin05G275600 Misin05G344900 Misin05G345000 Misin06G130800 Misin06G270300 Misin06G315600 Misin07G259600 Misin08G298100 Misin09G146500 Misin10G125200 Misin11G035600 Misin11G240800 Misin12G040500 Misin12G257200 Misin13G161900
Misin15G201300 Misin15G201400 Misin16G125500 Misin17G059200 Misin17G101000 Misin18G089800 Misin18G200200 Misin19G088000 Misin19G210800 MisinT071900

Lipid metabolism > lipid degradation > phospholipase activities (113):
Misin03G335400 Misin01G059700 Misin19G050700 Misin17G100400 Misin10G128100 Misin04G039000 Misin07G281900 Misin18G227700 Misin02G399100 MisinT064000 Misin06G205400 MisinT176800 MisinT017900 Misin05G189200 Misin05G388900 Misin05G094000 Misin13G138000 Misin09G021100 Misin06G127400 Misin16G126600 Misin04G303500 Misin02G098400 Misin07G430100 Misin18G184000 Misin06G199200
Misin15G174800 Misin09G151200 Misin01G021900 Misin07G282200 Misin02G322600 Misin16G077500 Misin01G464700 MisinT126600 Misin07G282300 Misin13G137700 Misin01G413300 Misin17G128600 Misin03G160000 Misin06G205000 Misin05G232900 Misin08G227500 Misin06G398000 Misin15G139100 Misin02G291700 Misin01G410300 Misin17G100300 Misin04G100600 Misin05G232400 Misin01G013700 Misin16G128900
Misin09G181900 Misin17G073900 Misin19G177400 Misin05G232800 Misin06G205300 Misin03G015800 Misin13G138100 Misin14G161000 Misin02G270100 Misin03G176800 Misin07G211000 Misin18G250900 Misin16G069500 Misin01G111500 Misin01G140400 Misin02G044100 Misin05G258700 Misin08G042500 Misin10G148500 Misin13G138200 Misin14G118300 Misin01G140200 Misin17G250300 MisinT250500 Misin06G089500
MisinT050400 Misin07G177300 Misin17G022900 Misin17G067900 Misin05G040800 Misin09G148400 Misin16G005000 MisinT092600 MisinT577600 Misin13G005700 Misin03G199500 Misin02G323900 Misin04G210700 Misin02G000500 Misin17G174600 Misin09G189100 Misin05G138300 Misin16G029800 Misin02G134800 Misin01G301800 MisinT063600 Misin01G329000 Misin16G005100 MisinT428900 Misin10G142100
Misin06G243300 Misin04G356400 Misin02G134700 Misin10G018100 Misin02G401200 Misin05G114600 Misin16G242800 MisinT302200 Misin16G005300 Misin17G250200 Misin03G231100 MisinT063700 Misin03G280700

Lipid metabolism > lipid degradation > fatty acid degradation (72):
Misin07G125400, Misin12G126200, Misin07G433800, Misin08G229900, Misin11G121200, MisinT512700, Misin01G073400, Misin18G149200, Misin03G229900, Misin08G330000, Misin02G480600, MisinT153600, Misin12G014900, Misin12G014600, Misin12G178100, Misin07G542900, Misin17G210200, Misin11G209800, Misin01G209300, Misin06G321500, Misin09G169800, Misin11G008400, Misin12G206500, Misin16G073300, Misin03G311700,
Misin08G099800, Misin11G209900, Misin01G378100, Misin17G101900, Misin15G001900, Misin15G024800, Misin07G433700, Misin01G491200, Misin07G105700, Misin11G000200, Misin01G378200, Misin06G141500, Misin12G000900, Misin06G046900, Misin04G306500, Misin05G066200, Misin04G222100, Misin03G277700, Misin06G374700, Misin14G153100, Misin15G195400, Misin02G370400, Misin14G014400, Misin02G051600, Misin12G182300,
Misin03G229800, Misin12G206400, Misin12G178000, Misin06G014300, Misin17G071700, Misin05G027800, Misin16G203600, Misin04G392400, Misin17G071600, Misin10G189900, Misin05G028000, Misin16G126400, Misin04G266900, Misin02G199600, Misin05G150900, Misin08G118300, Misin05G340300, Misin12G182400, Misin05G027700, Misin05G407700, Misin07G116500, Misin03G282800

Lipid metabolism > lipid degradation > glycerol metabolism (13):
Misin05G397000, Misin06G286400, Misin06G286900, Misin06G408500, Misin07G147800, Misin07G148900, Misin11G028300, Misin11G235300, Misin12G033300, Misin12G249100, Misin13G067700, Misin16G186500, Misin17G186500

Lipid metabolism > lipid degradation > sphingolipid degradation (22):
- Misin01G203900
- Misin04G116900
- Misin02G104300
- Misin06G194600
- Misin09G088500
- Misin05G205200
- Misin06G097200
- Misin06G281400
- Misin01G117200
- Misin04G323900
- Misin01G117000
- Misin05G292800
- Misin13G006000
- Misin05G091200
- Misin05G025000
- Misin06G017500
- Misin03G325600
- Misin07G211200
- Misin05G205100
- Misin06G194500
- Misin10G068400
- Misin02G104800
